# Fructose and mannose metabolism - Aquincola tertiaricarbonis
KEGG pathway ater00051
Organism: Aquincola tertiaricarbonis (Prokaryotes > Bacteria > Betaproteobacteria > Aquincola)
Projected from a reference pathway through KEGG orthologs, so not all of it need apply to this organism.
Class: Metabolism > Carbohydrate metabolism

## GDP-Man biosynthesis, Fru-6P => GDP-Man (module M01000, complete in this genome)
Step 1: D-Fructose 6-phosphate <=> D-Mannose 6-phosphate. D-Mannose 6-phosphate <=> D-Fructose 6-phosphate (R00772, EC 5.3.1.8). Catalysed by mannose-1-phosphate guanylyltransferase / mannose-6-phosphate isomerase: MW290_28490.
Step 2: D-Mannose 6-phosphate <=> D-Mannose 1-phosphate (R01818, EC 5.4.2.8). Catalysed by phosphomannomutase: MW290_18675.
Step 3: D-Mannose 1-phosphate => GDP-mannose. GTP + D-Mannose 1-phosphate <=> Diphosphate + GDP-mannose (R00885, EC 2.7.7.13). Catalysed by mannose-1-phosphate guanylyltransferase / mannose-6-phosphate isomerase: MW290_28490.

## GDP-L-Fuc biosynthesis, GDP-Man => GDP-L-Fuc (module M01016, complete in this genome)
Step 1: GDP-mannose => GDP-4-dehydro-6-deoxy-D-mannose. GDP-mannose <=> GDP-4-dehydro-6-deoxy-D-mannose + H2O (R00888, EC 4.2.1.47). Catalysed by GDPmannose 4,6-dehydratase: gmd (MW290_27375).
Step 2: GDP-4-dehydro-6-deoxy-D-mannose => GDP-L-fucose. GDP-L-fucose + NADP+ <=> GDP-4-dehydro-6-deoxy-D-mannose + NADPH + H+ (R05692, EC 1.1.1.271). Catalysed by GDP-L-fucose synthase: MW290_27370.

## Further reactions
  D-Fructose => D-Fructose 6-phosphate. ATP + D-Fructose <=> ADP + D-Fructose 6-phosphate (R00760, EC 2.7.1.4). Catalysed by fructokinase: MW290_28365.
  D-Fructose 1,6-bisphosphate => D-Fructose 6-phosphate. D-Fructose 1,6-bisphosphate + H2O <=> D-Fructose 6-phosphate + Orthophosphate (R00762, EC 3.1.3.11). Catalysed by fructose-1,6-bisphosphatase I / sedoheptulose-1,7-bisphosphatase: MW290_06765; fructose-1,6-bisphosphatase I: MW290_20040.
  D-Fructose 1,6-bisphosphate <=> D-Glyceraldehyde 3-phosphate. D-Fructose 1,6-bisphosphate <=> Glycerone phosphate + D-Glyceraldehyde 3-phosphate (R01068, EC 4.1.2.13). Catalysed by fructose-bisphosphate aldolase, class II: fba (MW290_06750), fba (MW290_30305).
  D-Glyceraldehyde 3-phosphate <=> Glycerone phosphate (R01015, EC 5.3.1.1). Catalysed by triosephosphate isomerase (TIM): tpiA (MW290_09840).
  D-Fructose 1-phosphate <=> Glycerone phosphate + D-Glyceraldehyde (R02568, EC 4.1.2.13). Catalysed by fructose-bisphosphate aldolase, class II: fba.
  D-Mannose => D-Mannose 6-phosphate. Protein N(pi)-phospho-L-histidine + D-Mannose <=> Protein histidine + D-Mannose 6-phosphate (R02630, EC 2.7.1.191). Catalysed by mannose PTS system EIIA component: MW290_16515.
  GDP-mannose => GDP-D-mannuronate. GDP-mannose + H2O + 2 NAD+ <=> GDP-D-mannuronate + 2 NADH + 2 H+ (R00880, EC 1.1.1.132). Catalysed by GDP-mannose 6-dehydrogenase: MW290_14625.
  2,4-Diketo-3-deoxy-L-fuconate => (S)-Lactate. 2,4-Diketo-3-deoxy-L-fuconate + H2O <=> (S)-Lactate + Pyruvate (R10691, EC 3.7.1.26). Catalysed by 2,4-didehydro-3-deoxy-L-rhamnonate hydrolase: MW290_30875.
  alpha-L-Fucopyranose <=> beta-L-Fucopyranose (R10764, EC 5.1.3.29). Catalysed by L-fucose mutarotase: MW290_28345.
  Mannitol <=> D-Fructose. Mannitol + NAD+ <=> D-Fructose + NADH + H+ (R00868, EC 1.1.1.11). Catalysed by D-arabinitol 4-dehydrogenase: MW290_13640.

## Other genes on the map
  MW290_18340: AGE family epimerase/isomerase [K29027; EC 5.3.1.7]

## Modules complete in this genome
  GDP-L-Fuc biosynthesis, GDP-Man => GDP-L-Fuc (M01016)
  GDP-Man biosynthesis, Fru-6P => GDP-Man (M01000)
